One subsystem of Path2Models BMID000000142190, a genome-scale metabolic model of Mycosphaerella graminicola (strain CBS 115943 / IPO323): 20 reactions and 12 genes.
The model assigns no subsystems; reactions are grouped by the KEGG pathway of their KEGG reaction, so a group may be only a fragment of its pathway. Arrows are two-way because the pipeline did not curate directions.

1. dihydrofolate:NAD+ oxidoreductase, EC 1.5.1.3
   H(+) + NADH(2-) + folate ⇌ dihydrofolate(2-) + NAD(+)  (intracellular)
   Genes: MYCGRDRAFT_85170

2. 5,6,7,8-tetrahydrofolate:NAD+ oxidoreductase, EC 1.5.1.3
   H(+) + NADH(2-) + dihydrofolate(2-) ⇌ (6S)-5,6,7,8-tetrahydrofolate + NAD(+)  (intracellular)
   Genes: MYCGRDRAFT_85170

3. 5,6,7,8-tetrahydrofolate:NAD+ oxidoreductase, EC 1.5.1.3
   2 H(+) + 2 NADH(2-) + folate ⇌ (6S)-5,6,7,8-tetrahydrofolate + 2 NAD(+)  (intracellular)
   Genes: MYCGRDRAFT_85170

4. 5,6,7,8-tetrahydrofolate:NADP+ oxidoreductase, EC 1.5.1.3
   H(+) + dihydrofolate(2-) + NADPH ⇌ NADP(+) + (6S)-5,6,7,8-tetrahydrofolate  (intracellular)
   Genes: MYCGRDRAFT_85170

5. dihydrofolate:NADP+ oxidoreductase, EC 1.5.1.3
   H(+) + NADPH + folate ⇌ dihydrofolate(2-) + NADP(+)  (intracellular)
   Genes: MYCGRDRAFT_85170

6. 7,8-dihydropteroate:L-glutamate ligase (ADP-forming), EC 6.3.2.12, 6.3.2.17
   H(+) + dihydrofolate(2-) + ADP + phosphate ⇌ ATP + L-glutamate + 7,8-dihydropteroate  (intracellular)
   Genes: MYCGRDRAFT_64294 or MYCGRDRAFT_65995 or MYCGRDRAFT_98499

7. 2-amino-4-hydroxy-6-hydroxymethyl-7,8-dihydropteridine-diphosphate:4-aminobenzoate 2-amino-4-hydroxydihydropteridine-6-methenyltransferase, EC 2.5.1.15
   2-Amino-4-hydroxy-6-hydroxymethyl-7,8-dihydropteridine diphosphate + 4-aminobenzoate ⇌ diphosphate(3-) + 7,8-dihydropteroate  (intracellular)
   Genes: MYCGRDRAFT_41254

8. 2-amino-4-hydroxy-6-hydroxymethyl-7,8-dihydropteridine:4-aminobenzoate 2-amino-4-hydroxydihydropteridine-6-methenyltransferase, EC 2.5.1.15
   H2O + 7,8-dihydropteroate ⇌ 4-aminobenzoate + 2-amino-6-(hydroxymethyl)-7,8-dihydropteridin-4-ol  (intracellular)
   Genes: MYCGRDRAFT_41254

9. ATP:2-amino-4-hydroxy-6-hydroxymethyl-7,8-dihydropteridine 6'-pyrophosphotransferase, EC 2.7.6.3
   H(+) + 2-Amino-4-hydroxy-6-hydroxymethyl-7,8-dihydropteridine diphosphate + AMP ⇌ ATP + 2-amino-6-(hydroxymethyl)-7,8-dihydropteridin-4-ol  (intracellular)
   Genes: MYCGRDRAFT_41254

10. GTP 8,9-lyase (cyclic pyranopterin monophosphate-forming), EC 4.1.99.18
   H2O + GTP ⇌ diphosphate(3-) + cyclic pyranopterin monophosphate hydrate  (intracellular)
   Genes: MYCGRDRAFT_84898

11. R09395
   cyclic pyranopterin monophosphate hydrate + 2 a sulfur acceptor ⇌ Molybdopterin  (intracellular)
   Genes: MYCGRDRAFT_111715

12. chorismate:L-glutamine aminotransferase, EC 2.6.1.85
   chorismate(2-) + L-glutamine zwitterion ⇌ 4-amino-4-deoxychorismate(1-) + L-glutamate  (intracellular)
   Genes: MYCGRDRAFT_99292

13. Tetrahydrofolyl-[Glu](n):L-glutamate gamma-ligase (ADP-forming), EC 6.3.2.17
   Tetrahydrofolyl-[Glu](n) + ATP + L-glutamate ⇌ Tetrahydrofolyl-[Glu](n) + ADP + phosphate  (intracellular)
   Genes: MYCGRDRAFT_64294 or MYCGRDRAFT_65995 or MYCGRDRAFT_98499

14. Tetrahydrofolate:L-glutamate gamma-ligase (ADP-forming), EC 6.3.2.17
   ATP + (6S)-5,6,7,8-tetrahydrofolate + L-glutamate ⇌ a tetrahydrofolate-glutamate + ADP + phosphate  (intracellular)
   Genes: MYCGRDRAFT_64294 or MYCGRDRAFT_65995 or MYCGRDRAFT_98499

15. 5,6,7,8-tetrahydrofolate:NADP+ oxidoreductase, EC 1.5.1.3
   2 H(+) + 2 NADPH + folate ⇌ 2 NADP(+) + (6S)-5,6,7,8-tetrahydrofolate  (intracellular)
   Genes: MYCGRDRAFT_85170

16. 2-Amino-4-hydroxy-6-(erythro-1,2,3-trihydroxypropyl) dihydropteridine triphosphate hydrolase, EC 3.5.4.16
   H(+) + H2O + 7,8-dihydroneopterin 3'-triphosphate(4-) ⇌ 2,5-Diamino-6-(5'-triphosphoryl-3',4'-trihydroxy-2'-oxopentyl)- amino-4-oxopyrimidine  (intracellular)
   Genes: MYCGRDRAFT_46388

17. 2,5-Diaminopyrimidine nucleoside triphosphate mutase, EC 3.5.4.16
   H(+) + triaminopyrimidine triphosphate ⇌ 2,5-Diamino-6-(5'-triphosphoryl-3',4'-trihydroxy-2'-oxopentyl)- amino-4-oxopyrimidine  (intracellular)
   Genes: MYCGRDRAFT_46388

18. GTP 8,9-hydrolase, EC 3.5.4.16
   H(+) + H2O + GTP ⇌ Formamidopyrimidine nucleoside triphosphate  (intracellular)
   Genes: MYCGRDRAFT_46388

19. formamidopyrimidine nucleoside triphosphate amidohydrolase, EC 3.5.4.16
   H2O + Formamidopyrimidine nucleoside triphosphate ⇌ 2 H(+) + formate + triaminopyrimidine triphosphate  (intracellular)
   Genes: MYCGRDRAFT_46388

20. 2-Amino-4-hydroxy-6-(erythro-1,2,3-trihydroxypropyl) dihydropteridine triphosphate phosphohydrolase (alkaline optimum), EC 3.1.3.1
   3 H2O + 7,8-dihydroneopterin 3'-triphosphate(4-) ⇌ 2 H(+) + 3 phosphate + 7,8-dihydroneopterin  (intracellular)
   Genes: MYCGRDRAFT_110597 or MYCGRDRAFT_33425 or MYCGRDRAFT_37216

Subsystem: Folate biosynthesis